Pathway: Folate biosynthesis - Pseudomonas kurunegalensis
KEGG pathway pkk00790
Organism: Pseudomonas kurunegalensis (Prokaryotes > Bacteria > other Gammaproteobacteria > Pseudomonas)
Projected from a reference pathway through KEGG orthologs, so not all of it need apply to this organism.
Class: Metabolism > Metabolism of cofactors and vitamins

PreQ1 biosynthesis, GTP => 7-Aminomethyl-7-deazaguanine (module M00988, complete in this genome):
1. GTP => Formamidopyrimidine nucleoside triphosphate. GTP + H2O <=> Formamidopyrimidine nucleoside triphosphate (R00428, EC 3.5.4.16). Catalysed by GTP cyclohydrolase IA: folE (QQ992_07265); GTP cyclohydrolase IB: folE2 (QQ992_27825).
2. Formamidopyrimidine nucleoside triphosphate => 2,5-Diaminopyrimidine nucleoside triphosphate. Formamidopyrimidine nucleoside triphosphate + H2O <=> 2,5-Diaminopyrimidine nucleoside triphosphate + Formate (R05046, EC 3.5.4.16). Catalysed by GTP cyclohydrolase IA: folE; GTP cyclohydrolase IB: folE2.
3. 2,5-Diaminopyrimidine nucleoside triphosphate <=> 2,5-Diamino-6-(5'-triphosphoryl-3',4'-trihydroxy-2'-oxopentyl)-amino-4-oxopyrimidine (R05048, EC 3.5.4.16). Catalysed by GTP cyclohydrolase IA: folE; GTP cyclohydrolase IB: folE2.
4. 2,5-Diamino-6-(5'-triphosphoryl-3',4'-trihydroxy-2'-oxopentyl)-amino-4-oxopyrimidine => 7,8-Dihydroneopterin 3'-triphosphate. 7,8-Dihydroneopterin 3'-triphosphate + H2O <=> 2,5-Diamino-6-(5'-triphosphoryl-3',4'-trihydroxy-2'-oxopentyl)-amino-4-oxopyrimidine (R04639, EC 3.5.4.16). Catalysed by GTP cyclohydrolase IA: folE; GTP cyclohydrolase IB: folE2.
5. 7,8-Dihydroneopterin 3'-triphosphate => 6-Carboxy-5,6,7,8-tetrahydropterin. 7,8-Dihydroneopterin 3'-triphosphate + H2O <=> 6-Carboxy-5,6,7,8-tetrahydropterin + Acetaldehyde + Triphosphate (R09959, EC 4.1.2.50). Catalysed by 6-pyruvoyltetrahydropterin/6-carboxytetrahydropterin synthase: queD (QQ992_09585).
6. 6-Carboxy-5,6,7,8-tetrahydropterin => 7-Carboxy-7-carbaguanine. 6-Carboxy-5,6,7,8-tetrahydropterin <=> 7-Carboxy-7-carbaguanine + Ammonia (R10002, EC 4.3.99.3). Catalysed by 7-carboxy-7-deazaguanine synthase: queE (QQ992_21450).
7. 7-Carboxy-7-carbaguanine => 7-Cyano-7-carbaguanine. 2 ATP + Ammonia + 7-Carboxy-7-carbaguanine <=> 2 AMP + 2 Diphosphate + 7-Cyano-7-carbaguanine (R09978, EC 6.3.4.20). Catalysed by 7-cyano-7-deazaguanine synthase: queC (QQ992_21445).
8. 7-Cyano-7-carbaguanine => 7-Aminomethyl-7-carbaguanine. 7-Aminomethyl-7-carbaguanine + 2 NADP+ <=> 7-Cyano-7-carbaguanine + 2 NADPH + 2 H+ (R07605, EC 1.7.1.13). Catalysed by 7-cyano-7-deazaguanine reductase: queF (QQ992_08730).

Molybdenum cofactor biosynthesis, GTP => molybdenum cofactor (module M00880, complete in this genome):
1. GTP => (8S)-3',8-Cyclo-7,8-dihydroguanosine 5'-triphosphate. GTP + S-Adenosyl-L-methionine + Reduced acceptor <=> (8S)-3',8-Cyclo-7,8-dihydroguanosine 5'-triphosphate + 5'-Deoxyadenosine + L-Methionine + Acceptor (R09394, EC 4.1.99.22). Catalysed by GTP 3',8-cyclase: QQ992_07775, moaA (QQ992_21235).
2. (8S)-3',8-Cyclo-7,8-dihydroguanosine 5'-triphosphate => Precursor Z. (8S)-3',8-Cyclo-7,8-dihydroguanosine 5'-triphosphate + H2O <=> Precursor Z + Diphosphate (R11372, EC 4.6.1.17). Catalysed by cyclic pyranopterin monophosphate synthase: moaC (QQ992_23575).
3. Precursor Z => Molybdopterin. Precursor Z + 2 Thiocarboxy-[sulfur-carrier protein] <=> Molybdopterin + 2 Sulfur-carrier protein (R09395, EC 2.8.1.12). Catalysed by molybdopterin synthase catalytic subunit: moaE (QQ992_23565).
4. Molybdopterin => Adenylated molybdopterin. ATP + Molybdopterin <=> Diphosphate + Adenylated molybdopterin (R09726, EC 2.7.7.75). Catalysed by molybdopterin adenylyltransferase: moaB (QQ992_08540), moaB (QQ992_21245).
5. Adenylated molybdopterin => Molybdoenzyme molybdenum cofactor. Adenylated molybdopterin + Molybdate <=> Molybdoenzyme molybdenum cofactor + AMP + H2O (R09735, EC 2.10.1.1). Catalysed by molybdopterin molybdotransferase: QQ992_08545.

Tetrahydrofolate biosynthesis, GTP => THF (module M00126, partly present):
1. GTP => Formamidopyrimidine nucleoside triphosphate. Reaction R00428 (folE, folE2), as in step 1 of module M00988.
2. Formamidopyrimidine nucleoside triphosphate => 2,5-Diaminopyrimidine nucleoside triphosphate. Reaction R05046 (folE, folE2), as in step 2 of module M00988.
3. 2,5-Diaminopyrimidine nucleoside triphosphate => 2,5-Diamino-6-(5'-triphosphoryl-3',4'-trihydroxy-2'-oxopentyl)-amino-4-oxopyrimidine. Reaction R05048 (folE, folE2), as in step 3 of module M00988.
4. 2,5-Diamino-6-(5'-triphosphoryl-3',4'-trihydroxy-2'-oxopentyl)-amino-4-oxopyrimidine => 7,8-Dihydroneopterin 3'-triphosphate. Reaction R04639 (folE, folE2), as in step 4 of module M00988.
5. 7,8-Dihydroneopterin 3'-triphosphate => Dihydroneopterin phosphate. Reaction R04638. No gene is listed for this step.
6. Dihydroneopterin phosphate => 7,8-Dihydroneopterin. Reaction R04621. No gene is listed for this step.
7. 7,8-Dihydroneopterin => 6-(Hydroxymethyl)-7,8-dihydropterin. 7,8-Dihydroneopterin <=> Glycolaldehyde + 6-(Hydroxymethyl)-7,8-dihydropterin (R03504, EC 4.1.2.25). Catalysed by 7,8-dihydroneopterin aldolase/epimerase/oxygenase: folB (QQ992_02240).
8. 6-(Hydroxymethyl)-7,8-dihydropterin => 6-Hydroxymethyl-7,8-dihydropterin diphosphate. ATP + 6-(Hydroxymethyl)-7,8-dihydropterin <=> AMP + 6-Hydroxymethyl-7,8-dihydropterin diphosphate (R03503, EC 2.7.6.3). Catalysed by 2-amino-4-hydroxy-6-hydroxymethyldihydropteridine diphosphokinase: folK (QQ992_02245), folK (QQ992_24325).
9. From the product of step 7: 6-(Hydroxymethyl)-7,8-dihydropterin => Dihydropteroate. 6-(Hydroxymethyl)-7,8-dihydropterin + 4-Aminobenzoate <=> Dihydropteroate + H2O (R03066, EC 2.5.1.15). Catalysed by dihydropteroate synthase: folP (QQ992_24435).
10. From the product of step 8: 6-Hydroxymethyl-7,8-dihydropterin diphosphate => Dihydropteroate. 6-Hydroxymethyl-7,8-dihydropterin diphosphate + 4-Aminobenzoate <=> Diphosphate + Dihydropteroate (R03067, EC 2.5.1.15). Catalysed by dihydropteroate synthase: folP.
11. Dihydropteroate => Dihydrofolate. ATP + Dihydropteroate + L-Glutamate <=> ADP + Orthophosphate + Dihydrofolate (R02237, EC 6.3.2.12, 6.3.2.17). Catalysed by dihydrofolate synthase / folylpolyglutamate synthase: folC (QQ992_07965).
12. Dihydrofolate <=> Tetrahydrofolate. Tetrahydrofolate + NAD+ <=> Dihydrofolate + NADH + H+ (R00936, EC 1.5.1.3). Catalysed by dihydrofolate reductase: QQ992_26650; dihydromonapterin reductase / dihydrofolate reductase: folM (QQ992_23880). Alternatively: Tetrahydrofolate + NADP+ <=> Dihydrofolate + NADPH + H+ (R00939, EC 1.5.1.3). Catalysed by dihydrofolate reductase: QQ992_26650; dihydromonapterin reductase / dihydrofolate reductase: folM.

Further reactions:
* GTP => 2,5-Diamino-6-(5-phospho-D-ribosylamino)pyrimidin-4(3H)-one. GTP + 4 H2O <=> Formate + 2,5-Diamino-6-(5-phospho-D-ribosylamino)pyrimidin-4(3H)-one + 2 Orthophosphate (R00425, EC 3.5.4.25). Catalysed by GTP cyclohydrolase II: ribA (QQ992_02920); 3,4-dihydroxy 2-butanone 4-phosphate synthase / GTP cyclohydrolase II: ribBA (QQ992_02890), ribBA (QQ992_16245).
* 7,8-Dihydroneopterin 3'-triphosphate => 6-Pyruvoyltetrahydropterin. 7,8-Dihydroneopterin 3'-triphosphate <=> 6-Pyruvoyltetrahydropterin + Triphosphate (R04286, EC 4.2.3.12). Catalysed by 6-pyruvoyltetrahydropterin/6-carboxytetrahydropterin synthase: queD.
* 7,8-Dihydroneopterin => 7,8-Dihydroxanthopterin. 7,8-Dihydroneopterin + Oxygen <=> 7,8-Dihydroxanthopterin + Formate + Glycolaldehyde (R11037, EC 1.13.11.81). Catalysed by 7,8-dihydroneopterin aldolase/epimerase/oxygenase: folB.
* 7,8-Dihydroneopterin <=> 7,8-Dihydromonapterin (R11073, EC 5.1.99.8). Catalysed by 7,8-dihydroneopterin aldolase/epimerase/oxygenase: folB.
* 7,8-Dihydromonapterin => 5,6,7,8-Tetrahydromonapterin. 5,6,7,8-Tetrahydromonapterin + NADP+ <=> 7,8-Dihydromonapterin + NADPH + H+ (R11019, EC 1.5.1.50). Catalysed by dihydromonapterin reductase / dihydrofolate reductase: folM.
* Dihydrofolate <=> Folate. Dihydrofolate + NAD+ <=> Folate + NADH + H+ (R02235, EC 1.5.1.3). Catalysed by dihydrofolate reductase: QQ992_26650.
* Folate => Tetrahydrofolate. Tetrahydrofolate + 2 NAD+ <=> Folate + 2 NADH + 2 H+ (R00937, EC 1.5.1.3). Catalysed by dihydrofolate reductase: QQ992_26650.
* Tetrahydrofolate <=> THF-L-glutamate. ATP + Tetrahydrofolate + L-Glutamate <=> ADP + Orthophosphate + THF-L-glutamate (R00942, EC 6.3.2.17). Catalysed by dihydrofolate synthase / folylpolyglutamate synthase: folC.
* Folate => Tetrahydrofolate. Tetrahydrofolate + 2 NADP+ <=> Folate + 2 NADPH + 2 H+ (R00940, EC 1.5.1.3). Catalysed by dihydrofolate reductase: QQ992_26650.
* Dihydrofolate <=> Folate. Dihydrofolate + NADP+ <=> Folate + NADPH + H+ (R02236, EC 1.5.1.3). Catalysed by dihydrofolate reductase: QQ992_26650.
* Tetrahydrobiopterin => 4a-Hydroxytetrahydrobiopterin. L-Phenylalanine + Tetrahydrobiopterin + Oxygen <=> L-Tyrosine + 4a-Hydroxytetrahydrobiopterin (R07211, EC 1.14.16.1). Catalysed by phenylalanine-4-hydroxylase: phhA (QQ992_20625).
* 4a-Hydroxytetrahydrobiopterin => Dihydrobiopterin. 4a-Hydroxytetrahydrobiopterin <=> Dihydrobiopterin + H2O (R04734, EC 4.2.1.96). Catalysed by 4a-hydroxytetrahydrobiopterin dehydratase: QQ992_20630.
* 7,8-Dihydrobiopterin => Tetrahydrobiopterin. Tetrahydrobiopterin + NADP+ <=> 7,8-Dihydrobiopterin + NADPH + H+ (R11765, EC 1.5.1.3). Catalysed by dihydrofolate reductase: QQ992_26650.
* Molybdoenzyme molybdenum cofactor => Guanylyl molybdenum cofactor. Molybdoenzyme molybdenum cofactor + GTP <=> Guanylyl molybdenum cofactor + Diphosphate (R11581, EC 2.7.7.77). Catalysed by molybdenum cofactor guanylyltransferase: mobA (QQ992_12030).
* Molybdoenzyme molybdenum cofactor => Cytidylyl molybdenum cofactor. Molybdoenzyme molybdenum cofactor + CTP <=> Cytidylyl molybdenum cofactor + Diphosphate (R11582, EC 2.7.7.76). Catalysed by molybdenum cofactor cytidylyltransferase: QQ992_19515.
* Chorismate => 4-Amino-4-deoxychorismate. Chorismate + L-Glutamine <=> 4-Amino-4-deoxychorismate + L-Glutamate (R01716, EC 2.6.1.85). Catalysed by para-aminobenzoate synthetase component I: pabB (QQ992_09525).
* 4-Amino-4-deoxychorismate => 4-Aminobenzoate. 4-Amino-4-deoxychorismate <=> 4-Aminobenzoate + Pyruvate (R05553, EC 4.1.3.38). Catalysed by 4-amino-4-deoxychorismate lyase: pabC (QQ992_07745).
* THF-polyglutamate <=> THF-polyglutamate. ATP + THF-polyglutamate(n) + L-Glutamate <=> ADP + Orthophosphate + THF-polyglutamate(n+1) (R04241, EC 6.3.2.17). Catalysed by dihydrofolate synthase / folylpolyglutamate synthase: folC.

Modules complete in this genome:
* Molybdenum cofactor biosynthesis, GTP => molybdenum cofactor (M00880)
* PreQ1 biosynthesis, GTP => 7-Aminomethyl-7-deazaguanine (M00988)
